Organism: Prevotella corporis. Proteins placed by automatic annotation (unreviewed entries).

Sub-pathway: isopentenyl diphosphate from 1-deoxy-D-xylulose 5-phosphate
Step 1 of 6: 1-deoxy-D-xylulose-5-phosphate reductoisomerase (EC 1.1.1.267). Genes: dxr (HMPREF3226_01281, A0A133Q9B6)
  2-C-methyl-D-erythritol 4-phosphate + NADP(+) = 1-deoxy-D-xylulose 5-phosphate + NADPH + H(+) [RHEA:13717]
Step 2 of 6: 2-C-methyl-D-erythritol 4-phosphate cytidylyltransferase (EC 2.7.7.60). Genes: ispD (HMPREF3226_01253, A0A133Q962)
  2-C-methyl-D-erythritol 4-phosphate + CTP + H(+) = 4-CDP-2-C-methyl-D-erythritol + diphosphate [RHEA:13429]
Step 3 of 6: 4-(cytidine 5'-diphospho)-2-C-methyl-D-erythritol kinase (EC 2.7.1.148). Genes: ispE (HMPREF3226_01975, A0A133PZ36)
  4-CDP-2-C-methyl-D-erythritol + ATP = 4-CDP-2-C-methyl-D-erythritol 2-phosphate + ADP + H(+) [RHEA:18437]
Step 4 of 6: 2-C-methyl-D-erythritol 2,4-cyclodiphosphate synthase (EC 4.6.1.12). Genes: ispF (HMPREF3226_01260, A0A133Q967)
  4-CDP-2-C-methyl-D-erythritol 2-phosphate = 2-C-methyl-D-erythritol 2,4-cyclic diphosphate + CMP [RHEA:23864]
Step 5 of 6: (E)-4-hydroxy-3-methylbut-2-enyl-diphosphate synthase (flavodoxin) (EC 1.17.7.3). Genes: ispG (HMPREF3226_02714, A0A133PTT4)
  (2E)-4-hydroxy-3-methylbut-2-enyl diphosphate + oxidized [flavodoxin] + H2O + 2 H(+) = 2-C-methyl-D-erythritol 2,4-cyclic diphosphate + reduced [flavodoxin] [RHEA:43604]
Step 6 of 6: 4-hydroxy-3-methylbut-2-enyl diphosphate reductase (EC 1.17.7.4). Genes: ispH (HMPREF3226_00069, A0A133QQD6)
  isopentenyl diphosphate + 2 oxidized [2Fe-2S]-[ferredoxin] + H2O = (2E)-4-hydroxy-3-methylbut-2-enyl diphosphate + 2 reduced [2Fe-2S]-[ferredoxin] + 2 H(+) [RHEA:24488]
  dimethylallyl diphosphate + 2 oxidized [2Fe-2S]-[ferredoxin] + H2O = (2E)-4-hydroxy-3-methylbut-2-enyl diphosphate + 2 reduced [2Fe-2S]-[ferredoxin] + 2 H(+) [RHEA:24825]

Pathway: isopentenyl diphosphate biosynthesis via DXP pathway (isoprenoid biosynthesis) in Prevotella corporis.
